Propanoate metabolism - Daphnia pulicaria
KEGG pathway dpz00640
Organism: Daphnia pulicaria (Eukaryotes > Animals > other Arthropods > Crustaceans)
Genes are placed on KEGG's reference pathway by orthology. The organism may not use every step.
Class: Metabolism > Carbohydrate metabolism

Propanoyl-CoA metabolism, propanoyl-CoA => succinyl-CoA (module M00741, complete in this genome)
1) Propanoyl-CoA => (S)-Methylmalonyl-CoA. ATP + Propanoyl-CoA + HCO3- <=> ADP + Orthophosphate + (S)-Methylmalonyl-CoA (R01859, EC 6.4.1.3). Catalysed by propionyl-CoA carboxylase alpha subunit: 124329046; propionyl-CoA carboxylase beta subunit: 124327640.
2) (S)-Methylmalonyl-CoA <=> (R)-Methylmalonyl-CoA. (R)-Methylmalonyl-CoA <=> (S)-Methylmalonyl-CoA (R02765, EC 5.1.99.1). Catalysed by methylmalonyl-CoA/ethylmalonyl-CoA epimerase: 124341388.
3) (R)-Methylmalonyl-CoA <=> Succinyl-CoA (R00833, EC 5.4.99.2). Catalysed by methylmalonyl-CoA mutase: 124348887.

Malonate semialdehyde pathway, propanoyl-CoA => acetyl-CoA (module M00013, partly present)
1) Propanoyl-CoA <=> Propenoyl-CoA. Electron-transferring flavoprotein + Propanoyl-CoA <=> Reduced electron-transferring flavoprotein + Propenoyl-CoA (R04432, EC 1.3.8.1). Catalysed by butyryl-CoA dehydrogenase: Arc42 (124336231). Alternatively: Propanoyl-CoA + Oxygen <=> Propenoyl-CoA + Hydrogen peroxide (R12356, EC 1.3.3.6). Catalysed by acyl-CoA oxidase: 124314030, 124343186, 124343187, ACOX1 (124343189).
2) Propenoyl-CoA <=> 3-Hydroxypropionyl-CoA. 3-Hydroxypropionyl-CoA <=> Propenoyl-CoA + H2O (R03045, EC 4.2.1.17). Catalysed by enoyl-CoA hydratase: 124326408; enoyl-CoA hydratase / long-chain 3-hydroxyacyl-CoA dehydrogenase: Mtpalpha (124338640).
3) 3-Hydroxypropionyl-CoA => 3-Hydroxypropanoate. Reaction R03158. No gene is listed for this step.
4) 3-Hydroxypropanoate <=> 3-Oxopropanoate. Reaction R01608. No gene is listed for this step.
5) 3-Oxopropanoate => Acetyl-CoA. 3-Oxopropanoate + CoA + NAD+ <=> Acetyl-CoA + CO2 + NADH + H+ (R00705, EC 1.2.1.18, 1.2.1.27). Catalysed by malonate-semialdehyde dehydrogenase (acetylating) / methylmalonate-semialdehyde dehydrogenase: 124314699. Alternatively: 3-Oxopropanoate + CoA + NADP+ <=> Acetyl-CoA + CO2 + NADPH + H+ (R00706, EC 1.2.1.18). Catalysed by malonate-semialdehyde dehydrogenase (acetylating) / methylmalonate-semialdehyde dehydrogenase: 124314699.

Further reactions
- Propanoyl-CoA <=> Propionyladenylate. Propionyladenylate + CoA <=> AMP + Propanoyl-CoA (R00926, EC 6.2.1.1, 6.2.1.17). Catalysed by acetyl-CoA synthetase: 124336114, 124311025; propionyl-CoA synthetase: 124333301.
- Propionyladenylate <=> Propanoate. ATP + Propanoate <=> Diphosphate + Propionyladenylate (R01354, EC 6.2.1.1, 6.2.1.17). Catalysed by acetyl-CoA synthetase: 124336114, 124311025; propionyl-CoA synthetase: 124333301.
- Thiamin diphosphate + 2-Oxobutanoate => 2-(alpha-Hydroxypropyl)thiamine diphosphate. 2-Oxobutanoate + Thiamin diphosphate <=> 2-(alpha-Hydroxypropyl)thiamine diphosphate + CO2 (R10996, EC 1.2.4.4). Catalysed by 2-oxoisovalerate dehydrogenase E1 component subunit alpha: BckdhA (124311193); 2-oxoisovalerate dehydrogenase E1 component subunit beta: BckdhB (124342428).
- 2-(alpha-Hydroxypropyl)thiamine diphosphate + Enzyme N6-(lipoyl)lysine <=> Enzyme N6-(S-propyldihydrolipoyl)lysine + Thiamin diphosphate (R10997, EC 1.2.4.4). Catalysed by 2-oxoisovalerate dehydrogenase E1 component subunit alpha: BckdhA; 2-oxoisovalerate dehydrogenase E1 component subunit beta: BckdhB.
- Enzyme N6-(S-propyldihydrolipoyl)lysine => Enzyme N6-(dihydrolipoyl)lysine + Propanoyl-CoA. Propanoyl-CoA + Enzyme N6-(dihydrolipoyl)lysine <=> CoA + Enzyme N6-(S-propyldihydrolipoyl)lysine (R10998, EC 2.3.1.168). Catalysed by 2-oxoisovalerate dehydrogenase E2 component (dihydrolipoyl transacylase): Dbct (124337018).
- Enzyme N6-(dihydrolipoyl)lysine => Enzyme N6-(lipoyl)lysine. Enzyme N6-(dihydrolipoyl)lysine + NAD+ <=> Enzyme N6-(lipoyl)lysine + NADH + H+ (R07618, EC 1.8.1.4). Catalysed by dihydrolipoyl dehydrogenase: 124312684.
- beta-Alanine <=> 3-Oxopropanoate. beta-Alanine + 2-Oxoglutarate <=> 3-Oxopropanoate + L-Glutamate (R00908, EC 2.6.1.19). Catalysed by 4-aminobutyrate aminotransferase / (S)-3-amino-2-methylpropionate transaminase: 124326158, 124326176, 124338245.
- Acetyl-CoA => Malonyl-CoA. ATP + Acetyl-CoA + HCO3- <=> ADP + Orthophosphate + Malonyl-CoA (R00742, EC 6.4.1.2). Catalysed by acetyl-CoA carboxylase / biotin carboxylase 1: ACC (124329232).
- Malonyl-CoA => Acetyl-CoA. Malonyl-CoA <=> Acetyl-CoA + CO2 (R00233, EC 4.1.1.9). Catalysed by malonyl-CoA decarboxylase: 124343210.
- (S)-Methylmalonyl-CoA => Propanoyl-CoA. (S)-Methylmalonyl-CoA <=> Propanoyl-CoA + CO2 (R00923, EC 4.1.1.-). Catalysed by ethylmalonyl-CoA/methylmalonyl-CoA decarboxylase: 124311305.
- (S)-Methylmalonate semialdehyde => Propanoyl-CoA. (S)-Methylmalonate semialdehyde + CoA + NAD+ <=> Propanoyl-CoA + CO2 + NADH + H+ (R00935, EC 1.2.1.27). Catalysed by malonate-semialdehyde dehydrogenase (acetylating) / methylmalonate-semialdehyde dehydrogenase: 124314699.
- Succinate <=> Succinyl-CoA. GTP + Succinate + CoA <=> GDP + Orthophosphate + Succinyl-CoA (R00432, EC 6.2.1.4). Catalysed by succinyl-CoA synthetase alpha subunit: 124326356; succinyl-CoA synthetase beta subunit: ScsbetaA (124321007), ScsbetaG (124349007).
- 2-Hydroxybutanoic acid <=> 2-Oxobutanoate. 2-Hydroxybutanoic acid + NAD+ <=> 2-Oxobutanoate + NADH + H+ (R01000, EC 1.1.1.27). Catalysed by L-lactate dehydrogenase: 124348458, 124336145.

Modules complete in this genome
- Propanoyl-CoA metabolism, propanoyl-CoA => succinyl-CoA (M00741)
